# Nutrient uptake > metal homeostasis > iron > iron storage > non-haem ferritin

Organism: Oropetium thomaeum
Source: MapMan bin assignment (PLAZA 5.0)

Genes assigned to this bin (1):
- Ot_Chr2_g22196

Identifier: 25.4.2.4.1
Parent bin: Nutrient uptake > metal homeostasis > iron > iron storage
